One subsystem of AGORA2 Dorea formicigenerans ERR2221257, a genome-scale metabolic model of Dorea formicigenerans ERR2221257, version 2.01: 6 reactions and 8 genes.

- D-Glutamate ⇌ L-glutamate in the cytosol. glutamate racemase (EC 5.1.1.3), encoded by ERR2221257.contigs.RAST.CDS.664.
- 2-Oxoglutarate + L-alanine ⇌ L-glutamate + Pyruvate in the cytosol. L-Alanine Transaminase (EC 2.6.1.2), no gene assigned.
- ATP + L-glutamate + Ammonium → ADP + L-glutamine + H+ + phosphate in the cytosol. Glutamine Synthetase (EC 6.3.1.2), encoded by ERR2221257.contigs.RAST.CDS.2490 or ERR2221257.contigs.RAST.CDS.669.
- L-glutamine + H2O → L-glutamate + Ammonium in the cytosol. glutaminase (EC 1.4.1.13, 1.4.7.1, 3.5.1.2, 3.5.1.38, 4.3.3.6, 6.3.4.2, 6.3.5.2, 6.3.5.4, 6.3.5.5), encoded by ERR2221257.contigs.RAST.CDS.3154.
- L-glutamate + H2O + NADP+ ⇌ 2-Oxoglutarate + H+ + NADPH + Ammonium in the cytosol. glutamate dehydrogenase (NADP) (EC 1.4.1.4), encoded by ERR2221257.contigs.RAST.CDS.3118.
- 2 L-glutamate + NADP+ ⇌ 2-Oxoglutarate + L-glutamine + H+ + NADPH in the cytosol. L-Glutamate:NADP+ oxidoreductase (transaminating) (EC 1.4.1.13), encoded by ERR2221257.contigs.RAST.CDS.1443 and (ERR2221257.contigs.RAST.CDS.1442 or ERR2221257.contigs.RAST.CDS.2839).

Subsystem: Glutamate metabolism